# Phytohormone action > auxin > perception and signal transduction > transcriptional repressor (IAA/AUX)

Organism: Oryza sativa ssp. japonica
Source: MapMan bin assignment (PLAZA 5.0)

Genes assigned to this bin (30):
- LOC4347643 (auxin-responsive protein IAA26-like)
- LOC4331149 (auxin-responsive protein IAA10-like)
- LOC4330571 (auxin-responsive protein IAA8-like)
- LOC4326957 (auxin response factor 4-like)
- LOC4323871 (auxin-responsive protein IAA1-like)
- LOC4337971 (auxin-responsive protein IAA15-like)
- LOC4333512 (auxin-responsive protein IAA12-like)
- LOC4352721 (auxin-responsive protein IAA30-like)
- LOC4340245 (auxin-responsive protein IAA20-like)
- LOC4350100 (putative auxin-responsive protein IAA29)
- LOC4331061 (auxin-responsive protein IAA9-like)
- LOC4328796 (auxin-responsive protein IAA7-like)
- LOC4344471 (auxin-responsive protein IAA25-like)
- LOC4333511 (auxin-responsive protein IAA11)
- LOC4340939 (auxin-responsive protein IAA21-like)
- LOC4339365 (auxin-responsive protein IAA18-like)
- LOC4325515 (auxin-responsive protein IAA5-like)
- LOC4338160 (auxin-responsive protein IAA17-like)
- LOC4341432 (auxin-responsive protein IAA23-like)
- LOC4342573 (auxin-responsive protein IAA24-like)
- LOC4326775 (auxin-responsive protein IAA2-like)
- OsIAA28
- LOC4352722 (auxin-responsive protein IAA31-like)
- LOC4327919 (auxin-responsive protein IAA4)
- LOC4334431 (auxin-responsive protein IAA14-like)
- LOC4339588 (auxin-responsive protein IAA19-like)
- LOC4337243 (auxin-responsive protein IAA33)
- LOC4325890 (auxin-responsive protein IAA3-like)
- LOC4334069 (auxin-responsive protein IAA13-like)
- LOC4326541 (auxin-responsive protein IAA6-like)

Identifier: 11.2.2.2
Parent bin: Phytohormone action > auxin > perception and signal transduction
